Cellular respiration > glycolysis > cytosolic glycolysis > fructose-bisphosphate aldolase (FBA)
Quercus lobata, MapMan bin assignment (PLAZA 5.0)

Identifier: 2.1.1.2
Parent bin: Cellular respiration > glycolysis > cytosolic glycolysis

Genes assigned to this bin (3):
- LOC115954797 (fructose-bisphosphate aldolase, cytoplasmic isozyme 1)
- QL07p040292
- QL07p040410
